AGORA2 Salmonella enterica subsp enterica serovar Typhimurium ATCC 14028: Lysine metabolism
Organism: Salmonella enterica subsp enterica serovar Typhimurium ATCC 14028
13 reactions and 9 genes.

1. L-2-Amino-6-oxopimelate conversion to 2,3,4,5-Tetrahydrodipicolinate (spontaneous)
   L-2-Amino-6-oxopimelate => Water + proton + 2,3,4,5-Tetrahydrodipicolinate  (cytosol)
   MetaNetX MNXR15641

2. tetrahydrodipicolinate succinylase, EC 2.3.1.117
   Water + Succinyl-CoA + 2,3,4,5-Tetrahydrodipicolinate => Coenzyme A + N-Succinyl-2-L-amino-6-oxoheptanedioate  (cytosol)
   Genes: Salmonella_enterica_subsp_enterica_serovar_Typhimurium_ATCC_14028.fna.RAST.CDS.3881
   MetaNetX MNXR5036

3. succinyldiaminopimelate transaminase, EC 2.6.1.17
   2-Oxoglutarate + N-Succinyl-LL-2,6-diaminoheptanedioate <=> L-glutamate + N-Succinyl-2-L-amino-6-oxoheptanedioate  (cytosol)
   Genes: Salmonella_enterica_subsp_enterica_serovar_Typhimurium_ATCC_14028.fna.RAST.CDS.403
   MetaNetX MNXR32377

4. 5-aminopentanoate:2-oxoglutarate aminotransferase, EC 2.6.1.48
   5-Aminopentanoate + 2-Oxoglutarate <=> L-glutamate + 5-Oxopentanoate  (cytosol)
   MetaNetX MNXR30727

5. glutarate-semialdehyde:NAD+ oxidoreductase, EC 1.2.1.20
   Water + Nicotinamide adenine dinucleotide + 5-Oxopentanoate <=> Glutarate + 2 proton + Nicotinamide adenine dinucleotide - reduced  (cytosol)
   MetaNetX MNXR4009

6. glutaryl-CoA synthetase, EC 6.2.1.6
   ATP + Coenzyme A + Glutarate => ADP + glutaryl-CoA(5-) + hydrogenphosphate  (cytosol)

7. succinyl-diaminopimelate desuccinylase, EC 3.5.1.18
   Water + N-Succinyl-LL-2,6-diaminoheptanedioate => LL-2,6-Diaminoheptanedioate + Succinate  (cytosol)
   Genes: Salmonella_enterica_subsp_enterica_serovar_Typhimurium_ATCC_14028.fna.RAST.CDS.2675
   MetaNetX MNXR4792

8. diaminopimelate epimerase, EC 5.1.1.7
   LL-2,6-Diaminoheptanedioate <=> meso-2,6-Diaminoheptanedioate  (cytosol)
   Genes: Salmonella_enterica_subsp_enterica_serovar_Typhimurium_ATCC_14028.fna.RAST.CDS.4784
   MetaNetX MNXR1432

9. diaminopimelate decarboxylase, EC 4.1.1.20
   meso-2,6-Diaminoheptanedioate + proton => Carbon dioxide + L-lysine  (cytosol)
   Genes: Salmonella_enterica_subsp_enterica_serovar_Typhimurium_ATCC_14028.fna.RAST.CDS.880 or Salmonella_enterica_subsp_enterica_serovar_Typhimurium_ATCC_14028.fna.RAST.CDS.2550
   MetaNetX MNXR1430

10. Lysine 2,3-aminomutase (EC 5.4.3.2)
   L-lysine <=> (3S)-3,6-Diaminohexanoate  (cytosol)
   Genes: Salmonella_enterica_subsp_enterica_serovar_Typhimurium_ATCC_14028.fna.RAST.CDS.4389
   MetaNetX MNXR3345

11. lysine decarboxylase, EC 4.1.1.18
   proton + L-lysine => 1,5-Diaminopentane + Carbon dioxide  (cytosol)
   Genes: Salmonella_enterica_subsp_enterica_serovar_Typhimurium_ATCC_14028.fna.RAST.CDS.2755 or Salmonella_enterica_subsp_enterica_serovar_Typhimurium_ATCC_14028.fna.RAST.CDS.3860
   MetaNetX MNXR3346

12. Cadaverine aminotranferase
   1,5-Diaminopentane + 2-Oxoglutarate => L-glutamate + Water + proton + Piperideine  (cytosol)

13. Piperideine dehydrogenase, EC 1.5.1
   2 Water + Nicotinamide adenine dinucleotide + Piperideine => 5-Aminopentanoate + proton + Nicotinamide adenine dinucleotide - reduced  (cytosol)